Thiamine diphosphate biosynthesis in Breznakibacter xylanolyticus

Class: Cofactor biosynthesis. Proteins placed by automatic annotation (unreviewed entries).

Sub-pathway: thiamine phosphate from 4-amino-2-methyl-5-diphosphomethylpyrimidine and 4-methyl-5-(2-phosphoethyl)-thiazole
Step 1 of 1: thiamine phosphate synthase (EC 2.5.1.3). Genes: thiE (LX69_00787, A0A2W7QCI3)
  4-methyl-5-(2-phosphooxyethyl)-thiazole + 4-amino-2-methyl-5-(diphosphooxymethyl)pyrimidine + H(+) = thiamine phosphate + diphosphate [RHEA:22328]
  2-(2-carboxy-4-methylthiazol-5-yl)ethyl phosphate + 4-amino-2-methyl-5-(diphosphooxymethyl)pyrimidine + 2 H(+) = thiamine phosphate + CO2 + diphosphate [RHEA:47848]
  2-[(2R,5Z)-2-carboxy-4-methylthiazol-5(2H)-ylidene]ethyl phosphate + 4-amino-2-methyl-5-(diphosphooxymethyl)pyrimidine + 2 H(+) = thiamine phosphate + CO2 + diphosphate [RHEA:47844]

Sub-pathway: thiamine diphosphate from thiamine phosphate
Step 1 of 1: thiamine-phosphate kinase (EC 2.7.4.16). Genes: thiL (LX69_00073, A0A2W7PBE2)
  thiamine phosphate + ATP = thiamine diphosphate + ADP [RHEA:15913]

Not placed at a step:
Member: phosphomethylpyrimidine synthase (EC 4.1.99.17). Genes: thiC (LX69_00790, A0A2W7P7Y9)
  5-amino-1-(5-phospho-beta-D-ribosyl)imidazole + S-adenosyl-L-methionine = 4-amino-2-methyl-5-(phosphooxymethyl)pyrimidine + CO + 5'-deoxyadenosine + formate + L-methionine + 3 H(+) [RHEA:24840]
Member: thiazole synthase (EC 2.8.1.10). Genes: thiG (LX69_00786, A0A2W7NH01)
  [ThiS sulfur-carrier protein]-C-terminal-Gly-aminoethanethioate + 2-iminoacetate + 1-deoxy-D-xylulose 5-phosphate = [ThiS sulfur-carrier protein]-C-terminal Gly-Gly + 2-[(2R,5Z)-2-carboxy-4-methylthiazol-5(2H)-ylidene]ethyl phosphate + 2 H2O + H(+) [RHEA:26297]
